AGORA2 Tetragenococcus koreensis KCTC 3924: Glutathione metabolism
Organism: Tetragenococcus koreensis KCTC 3924
5 reactions and 7 genes.

reaction | equation | compartment | EC | gene rule | PMID
AMPTASECG: Alanyl Aminopeptidase (Cys-Gly) | L-cysteinylglycine + H2O => L-cysteine + Glycine | cytosol | 3.4.11.1, 3.4.11.2, 3.4.11.23, 3.4.13.-, 3.4.13.18 | (Tetragenococcus_koreensis_KCTC_3924__.RAST.CDS.104 or Tetragenococcus_koreensis_KCTC_3924__.RAST.CDS.1642) or Tetragenococcus_koreensis_KCTC_3924__.RAST.CDS.70 or Tetragenococcus_koreensis_KCTC_3924__.RAST.CDS.2230 | -
GLUCYS: Gamma-Glutamylcysteine Synthetase | ATP + L-cysteine + L-glutamate => ADP + gamma-L-Glutamyl-L-cysteine + H+ + phosphate | cytosol | 6.3.2.2 | Tetragenococcus_koreensis_KCTC_3924__.RAST.CDS.1531 | -
GTHS: Glutathione Synthetase | ATP + gamma-L-Glutamyl-L-cysteine + Glycine => ADP + Reduced glutathione + H+ + phosphate | cytosol | 6.3.2.3 | Tetragenococcus_koreensis_KCTC_3924__.RAST.CDS.1531 | -
GTHP: Glutathione Peroxidase | 2 Reduced glutathione + Hydrogen peroxide => Oxidized glutathione + 2 H2O | cytosol | 1.11.1.9 | Tetragenococcus_koreensis_KCTC_3924__.RAST.CDS.1864 | -
GTHRD: glutathione disulfide reductase | 2 Reduced glutathione + NADP+ <=> Oxidized glutathione + H+ + NADPH | cytosol | 1.8.1.7 | Tetragenococcus_koreensis_KCTC_3924__.RAST.CDS.2035 | -

Genes: Tetragenococcus_koreensis_KCTC_3924__.RAST.CDS.104, Tetragenococcus_koreensis_KCTC_3924__.RAST.CDS.1642, Tetragenococcus_koreensis_KCTC_3924__.RAST.CDS.70, Tetragenococcus_koreensis_KCTC_3924__.RAST.CDS.2230, Tetragenococcus_koreensis_KCTC_3924__.RAST.CDS.1531, Tetragenococcus_koreensis_KCTC_3924__.RAST.CDS.1864, Tetragenococcus_koreensis_KCTC_3924__.RAST.CDS.2035